Target: ENSRNOG00000069283
Organism: Rattus norvegicus (translated from human by orthology)
Identifier: A0A8I6GH26

Regulation collected from pathway and interaction resources:
1. Myc (Myc proto-oncogene protein) activates ENSRNOG00000069283 [SPIKE; PMID 17093053]
2. Binding partners, no direction known: A0A8I6A7T0 [HPRD, SPIKE; PMID 16169070]; Nmi [HPRD, HuRI, IntAct, SPIKE; PMID 16189514, 32296183]; Zbtb16 [HPRD, SPIKE; PMID 16169070]